Auxin signalling

Organism: Humulus lupulus var. lupulus
Source: Plant Reactome R-HLP-5608118; GO: auxin-activated signaling pathway (GO:0009734)

Inferred computationally, by protein orthology, from the curated rice pathway; names of forms and residue numbers follow that pathway's proteins.

Part of: Hormone signaling, transport, and metabolism; Regulation of seed size

Steps (the source gives no order; links and order are inferred where one step's product is used by another):

Reaction 1: IAA efflux into nucleus
Reaction: PIN/IAA [cytosol] => IAA [nucleoplasm]
Where:
  PIN/IAA = complex of Homologues of PIN 1 (LOC_OS02G50960), IAA
  Homologues of PIN 1 (LOC_OS02G50960) = any of HUMLU_pri_001658F.g7.t1, HUMLU_pri_001270F.g49.t1, HUMLU_pri_000556F.g3.t1, HUMLU_pri_000823F.g37.t1, HUMLU_pri_002048F.g11.t2, HUMLU_pri_008618F.g3.t2, HUMLU_pri_010634F.g1.t1
  IAA = indole-3-acetic acid
Followed by: step 2

Reaction 2: TIRI-IAA-AUX/IAA interaction (Auxin binds TIR1 and Aux/IAA)
Reaction: IAA + AUX/IAA protein + Homologues of TIR1 => TIR1-IAA-AUX/IAA complex
Compartment: nucleoplasm
Where:
  AUX/IAA protein = any of Homologues of IAA/AUX (LOC_Os06g22870), Homologues of IAA/AUX (LOC_Os06g07040), Homologues of OsIAA10 - Auxin-responsive Aux/IAA gene family member (LOC_OS02G57250), Homologues of OsIAA11, HUMLU_pri_000293F.g18.t1, HUMLU_pri_001331F.g15.t1, Homologues of OsIAA19 - Auxin-responsive Aux/IAA gene family member (LOC_OS05G48590), Homologues of OsIAA4 - Auxin-responsive Aux/IAA gene family member (LOC_OS01G18360), Homologues of OsIAA9 - Auxin-responsive Aux/IAA gene family member (LOC_OS02G56120)
  Homologues of IAA/AUX (LOC_Os06g22870) = any of HUMLU_pri_006101F.g5.t2, HUMLU_pri_006600F.g4.t1, HUMLU_pri_003098F.g15.t2
  Homologues of IAA/AUX (LOC_Os06g07040) = any of HUMLU_pri_002746F.g18.t1, HUMLU_pri_004245F.g7.t1, HUMLU_pri_006209F.g1.t1
  Homologues of OsIAA10 - Auxin-responsive Aux/IAA gene family member (LOC_OS02G57250) = any of HUMLU_pri_001519F.g10.t2, HUMLU_pri_008066F.g1.t2, HUMLU_pri_001924F.g5.t3
  Homologues of OsIAA11 = any of HUMLU_pri_000012F.g34.t1, HUMLU_pri_003214F.g20.t1
  Homologues of OsIAA19 - Auxin-responsive Aux/IAA gene family member (LOC_OS05G48590) = any of HUMLU_pri_006101F.g5.t2, HUMLU_pri_006600F.g4.t1, HUMLU_pri_003098F.g15.t2
  Homologues of OsIAA4 - Auxin-responsive Aux/IAA gene family member (LOC_OS01G18360) = any of HUMLU_pri_004053F.g3.t1, HUMLU_pri_002146F.g16.t1
  Homologues of OsIAA9 - Auxin-responsive Aux/IAA gene family member (LOC_OS02G56120) = any of HUMLU_pri_002746F.g18.t1, HUMLU_pri_004245F.g7.t1, HUMLU_pri_006209F.g1.t1
  Homologues of TIR1 = any of HUMLU_pri_002225F.g10.t1, HUMLU_pri_001987F.g33.t1, HUMLU_pri_001354F.g44.t1
  TIR1-IAA-AUX/IAA complex = complex of AUX/IAA protein, Homologues of TIR1, IAA
Followed by: step 3

Reaction 3: Ubiquitination and degradation of AUX/IAA
Inputs: TIR1-IAA-AUX/IAA complex
Compartment: nucleoplasm

Reaction 4: ARF inactivation by AUX/IAA
Reaction: ARF + AUX/IAA protein => AUX/IAA-ARF complex
Compartment: nucleoplasm
Where:
  ARF = any of Homologues of ARF (LOC_Os11g32110), Homologues of ARF (LOC_Os10g33940), Homologues of ARF (LOC_Os06g47150), Homologues of ARF (LOC_Os06g46410), Homologues of ARF (LOC_Os06g09660), HUMLU_pri_001036F.g19.t2, HUMLU_pri_000155F.g18.t2, Homologues of auxin response factor (LOC_OS01G70270)
  Homologues of ARF (LOC_Os11g32110) = any of HUMLU_pri_002429F.g5.t1, HUMLU_pri_000541F.g33.t2
  Homologues of ARF (LOC_Os10g33940) = any of HUMLU_pri_000517F.g10.t1, HUMLU_pri_000945F.g18.t1
  Homologues of ARF (LOC_Os06g47150) = any of HUMLU_pri_000730F.g25.t1, HUMLU_pri_000369F.g13.t1
  Homologues of ARF (LOC_Os06g46410) = any of HUMLU_pri_000601F.g22.t6, HUMLU_pri_000099F.g29.t6
  Homologues of ARF (LOC_Os06g09660) = any of HUMLU_pri_002382F.g6.t4, HUMLU_pri_004976F.g10.t1, HUMLU_pri_002382F.g7.t1, HUMLU_pri_003685F.g47.t1, HUMLU_pri_004093F.g3.t1
  Homologues of auxin response factor (LOC_OS01G70270) = any of HUMLU_pri_002429F.g5.t1, HUMLU_pri_000541F.g33.t2
  AUX/IAA-ARF complex = complex of ARF, AUX/IAA protein

Reaction 5: ROP activation
Reaction: ROP-GDP (LOC_Os02g02840-GDP) => ROP-GTP (LOC_Os02g02840-GTP)
Compartment: cytosol
Activators (+): HUMLU_pri_000661F.g46.t2
Where:
  ROP-GDP (LOC_Os02g02840-GDP) = complex of Homologues of ROP 6 like (LOC_Os02g02840), GDP
  Homologues of ROP 6 like (LOC_Os02g02840) = any of HUMLU_pri_002522F.g2.t1, HUMLU_pri_002327F.g5.t1, HUMLU_pri_003045F.g12.t1, HUMLU_pri_001257F.g27.t2, HUMLU_pri_003031F.g15.t3, HUMLU_pri_000005F.g207.t1, HUMLU_pri_002379F.g25.t1
  ROP-GTP (LOC_Os02g02840-GTP) = complex of Homologues of ROP 6 like (LOC_Os02g02840), GTP

Reaction 6: Clathrin-mediated endocytosis of PIN protein
Reaction: Homologues of PIN 1 (LOC_OS02G50960) [plasma membrane] => Homologues of PIN 1 (LOC_OS02G50960) [endosome]

Genes (48): HUMLU_pri_000005F.g207.t1, HUMLU_pri_000012F.g34.t1, HUMLU_pri_000099F.g29.t6, HUMLU_pri_000155F.g18.t2, HUMLU_pri_000293F.g18.t1, HUMLU_pri_000369F.g13.t1, HUMLU_pri_000517F.g10.t1, HUMLU_pri_000541F.g33.t2, HUMLU_pri_000556F.g3.t1, HUMLU_pri_000601F.g22.t6, HUMLU_pri_000661F.g46.t2, HUMLU_pri_000730F.g25.t1, HUMLU_pri_000823F.g37.t1, HUMLU_pri_000945F.g18.t1, HUMLU_pri_001036F.g19.t2, HUMLU_pri_001257F.g27.t2, HUMLU_pri_001270F.g49.t1, HUMLU_pri_001331F.g15.t1, HUMLU_pri_001354F.g44.t1, HUMLU_pri_001519F.g10.t2, HUMLU_pri_001658F.g7.t1, HUMLU_pri_001924F.g5.t3, HUMLU_pri_001987F.g33.t1, HUMLU_pri_002048F.g11.t2, HUMLU_pri_002146F.g16.t1, HUMLU_pri_002225F.g10.t1, HUMLU_pri_002327F.g5.t1, HUMLU_pri_002379F.g25.t1, HUMLU_pri_002382F.g6.t4, HUMLU_pri_002382F.g7.t1, HUMLU_pri_002429F.g5.t1, HUMLU_pri_002522F.g2.t1, HUMLU_pri_002746F.g18.t1, HUMLU_pri_003031F.g15.t3, HUMLU_pri_003045F.g12.t1, HUMLU_pri_003098F.g15.t2, HUMLU_pri_003214F.g20.t1, HUMLU_pri_003685F.g47.t1, HUMLU_pri_004053F.g3.t1, HUMLU_pri_004093F.g3.t1, HUMLU_pri_004245F.g7.t1, HUMLU_pri_004976F.g10.t1, HUMLU_pri_006101F.g5.t2, HUMLU_pri_006209F.g1.t1, HUMLU_pri_006600F.g4.t1, HUMLU_pri_008066F.g1.t2, HUMLU_pri_008618F.g3.t2, HUMLU_pri_010634F.g1.t1